Pyruvate metabolism in Planomicrobium glaciei CGMCC 1 6846
Subsystem of EMBL GEMs Planomicrobium glaciei CGMCC 1 6846, a genome-scale metabolic model of Planomicrobium glaciei CGMCC 1 6846. It holds 11 reactions and 10 genes.
The model file names no subsystems; reactions are grouped by the subsystem or pathway that their identifiers have in BiGG, VMH, KEGG or MetaCyc, so a group may be only a fragment of its pathway.

reaction | equation | compartment | EC | gene rule | PMID
Acetate kinase | Acetate + ATP <=> Acetyl phosphate + ADP | cytosol | 2.7.2.15 | WP_074510351.1 | -
Phosphotransacetylase | Acetyl-CoA + Phosphate <=> Acetyl phosphate + CoA | cytosol | 2.3.1.8 | - | -
Acetyl-CoA synthetase | Acetate + ATP + CoA => Acetyl-CoA + AMP + Diphosphate | cytosol | 6.2.1.1 | WP_074510595.1 or (WP_074510595.1 and WP_074510606.1) | -
Acetaldehyde dehydrogenase (acetylating) | Acetaldehyde + CoA + NAD+ <=> Acetyl-CoA + H+ + NADH | cytosol | 1.2.1.10 | WP_074508846.1 or WP_074510334.1 | -
Succinyl-CoA:acetate CoA transferase | Acetate + Succinyl-CoA <=> Acetyl-CoA + Succinate | cytosol | 2.8.3.18 | WP_036805396.1 or WP_074508808.1 | -
D-Lactaldehyde NAD+ oxidoreductase (glutathione-formylating) | Reduced glutathione + D-Lactaldehyde + NAD+ <=> H+ + (R)-S-Lactoylglutathione + NADH | cytosol | - | - | -
D-lactate dehydrogenase | D-Lactate + NAD+ <=> H+ + NADH + Pyruvate | cytosol | 1.1.1.28 | - | -
Pyruvate decarboxylase | H+ + Pyruvate => Acetaldehyde + CO2 | cytosol | 4.1.1.1 | WP_053166233.1 | -
Alcohol dehydrogenase  reverse rxn  acetaldehyde   ethanol | Acetaldehyde + H+ + NADH => Ethanol + NAD+ | cytosol | 1.1.1.71 | WP_074509618.1 | -
Alcohol dehydrogenase (ethanol) | Ethanol + NAD+ <=> Acetaldehyde + H+ + NADH | cytosol | 1.1.1.71 | WP_074509618.1 | -
Oxaloacetate decarboxylase | H+ + Oxaloacetate => CO2 + Pyruvate | cytosol | 4.1.1.3 | WP_074510216.1 | -

Genes: WP_074508846.1, WP_074510334.1, WP_074510351.1, WP_074510595.1, WP_074510606.1, WP_074509618.1, WP_074510216.1, WP_053166233.1, WP_036805396.1, WP_074508808.1